One subsystem of EMBL GEMs Azoarcus toluclasticus ATCC 700605 MF63, a genome-scale metabolic model of Azoarcus toluclasticus ATCC 700605 MF63: 4 reactions and 5 genes.
The model file names no subsystems; reactions are grouped by the subsystem or pathway that their identifiers have in BiGG, VMH, KEGG or MetaCyc, so a group may be only a fragment of its pathway.

1. L-alanine dehydrogenase, EC 1.4.1.1
   L-Alanine + H2O + NAD+ => H+ + NADH + Ammonium + Pyruvate  (cytosol)
   Genes: WP_018989219.1

2. Ornithine transacetylase, EC 2.3.1.35
   N2-Acetyl-L-ornithine + L-Glutamate <=> N-Acetyl-L-glutamate + Ornithine  (cytosol)
   Genes: WP_018988077.1 or WP_018992351.1

3. Phenylacetate-CoA ligase (hydroxyphenylacetate), EC 6.2.1.-
   ATP + CoA + 4-Hydroxyphenylacetate => AMP + Diphosphate + 4 Hydroxyphenylacetyl CoA C29H42N7O18P3S  (cytosol)
   Genes: WP_018987797.1 or WP_018989893.1

4. Phenylacetate-CoA ligase (indoleacetate)
   ATP + CoA + Indole 3 acetate => AMP + Diphosphate + S-2-(indol-3-yl)acetyl-CoA  (cytosol)
   Genes: WP_018987797.1 or WP_018989893.1

Subsystem: Amino Acid Metabolism